Pathway: Bacterial secretion system - Clostridium tagluense
KEGG pathway ctag03070
Organism: Clostridium tagluense (Prokaryotes > Bacteria > Clostridia > Clostridium)
The steps and any description are KEGG's general ones. This genome's genes are matched to them by orthology.
Class: Environmental Information Processing > Membrane transport

## Genes
  secD (LL095_13775): protein translocase subunit SecD [K03072]
  secF (LL095_13770): protein translocase subunit SecF [K03074]
  secE (LL095_21000): preprotein translocase subunit SecE [K03073]
  secG (LL095_19000): preprotein translocase subunit SecG [K03075]
  secY (LL095_20830): preprotein translocase subunit SecY [K03076]
  yajC (LL095_13795): preprotein translocase subunit YajC [K03210]
  yidC (LL095_22540): membrane protein insertase YidC [K03217]
  yidC (LL095_06485): membrane protein insertase YidC [K03217]
  secA (LL095_00990): preprotein translocase subunit SecA [K03070; EC 7.4.2.8]
  ftsY (LL095_14335): signal recognition particle-docking protein FtsY [K03110]
  ffh (LL095_14325): signal recognition particle protein [K03106; EC 3.6.5.4]
